Histidine metabolism - Aquitalea sp. USM4
KEGG pathway aqs00340
Organism: Aquitalea sp. USM4 (Prokaryotes > Bacteria > Betaproteobacteria > Aquitalea)
Derived from the reference map by orthology, which does not show that the pathway is active here.
Class: Metabolism > Amino acid metabolism

Histidine biosynthesis, PRPP => histidine (module M00026, complete in this genome)
1. 5-Phospho-alpha-D-ribose 1-diphosphate <=> 1-(5-Phospho-D-ribosyl)-ATP. 1-(5-Phospho-D-ribosyl)-ATP + Diphosphate <=> ATP + 5-Phospho-alpha-D-ribose 1-diphosphate (R01071, EC 2.4.2.17). Catalysed by ATP phosphoribosyltransferase: DKK66_08840; ATP phosphoribosyltransferase regulatory subunit: DKK66_02295.
2. 1-(5-Phospho-D-ribosyl)-ATP => Phosphoribosyl-AMP. 1-(5-Phospho-D-ribosyl)-ATP + H2O <=> Phosphoribosyl-AMP + Diphosphate (R04035, EC 3.6.1.31). Catalysed by phosphoribosyl-ATP pyrophosphohydrolase: DKK66_08880.
3. Phosphoribosyl-AMP => 5-(5-Phospho-D-ribosylaminoformimino)-1-(5-phosphoribosyl)-imidazole-4-carboxamide. Phosphoribosyl-AMP + H2O <=> 5-(5-Phospho-D-ribosylaminoformimino)-1-(5-phosphoribosyl)-imidazole-4-carboxamide (R04037, EC 3.5.4.19). Catalysed by phosphoribosyl-AMP cyclohydrolase: DKK66_08875.
4. 5-(5-Phospho-D-ribosylaminoformimino)-1-(5-phosphoribosyl)-imidazole-4-carboxamide <=> N-(5'-Phospho-D-1'-ribulosylformimino)-5-amino-1-(5''-phospho-D-ribosyl)-4-imidazolecarboxamide (R04640, EC 5.3.1.16). Catalysed by phosphoribosylformimino-5-aminoimidazole carboxamide ribotide isomerase: DKK66_08865.
5. N-(5'-Phospho-D-1'-ribulosylformimino)-5-amino-1-(5''-phospho-D-ribosyl)-4-imidazolecarboxamide => D-erythro-1-(Imidazol-4-yl)glycerol 3-phosphate. N-(5'-Phospho-D-1'-ribulosylformimino)-5-amino-1-(5''-phospho-D-ribosyl)-4-imidazolecarboxamide + L-Glutamine <=> D-erythro-1-(Imidazol-4-yl)glycerol 3-phosphate + 1-(5'-Phosphoribosyl)-5-amino-4-imidazolecarboxamide + L-Glutamate (R04558, EC 4.3.2.10). Catalysed by imidazole glycerol-phosphate synthase subunit HisF: DKK66_08870; imidazole glycerol-phosphate synthase subunit HisH: DKK66_08860.
6. D-erythro-1-(Imidazol-4-yl)glycerol 3-phosphate => 3-(Imidazol-4-yl)-2-oxopropyl phosphate. D-erythro-1-(Imidazol-4-yl)glycerol 3-phosphate <=> 3-(Imidazol-4-yl)-2-oxopropyl phosphate + H2O (R03457, EC 4.2.1.19). Catalysed by imidazoleglycerol-phosphate dehydratase: DKK66_08855.
7. 3-(Imidazol-4-yl)-2-oxopropyl phosphate <=> L-Histidinol phosphate. L-Histidinol phosphate + 2-Oxoglutarate <=> 3-(Imidazol-4-yl)-2-oxopropyl phosphate + L-Glutamate (R03243, EC 2.6.1.9). Catalysed by histidinol-phosphate aminotransferase: DKK66_07500, DKK66_08850, DKK66_09695.
8. L-Histidinol phosphate => L-Histidinol. L-Histidinol phosphate + H2O <=> L-Histidinol + Orthophosphate (R03013, EC 3.1.3.15). Catalysed by histidinol-phosphatase: DKK66_03405, DKK66_11595.
9. L-Histidinol => L-Histidinal. L-Histidinol + NAD+ <=> L-Histidinal + NADH + H+ (R03012, EC 1.1.1.23). Catalysed by histidinol dehydrogenase: hisD (DKK66_08845).
10. L-Histidinal => L-Histidine. L-Histidinal + H2O + NAD+ <=> L-Histidine + NADH + H+ (R01163, EC 1.1.1.23). Catalysed by histidinol dehydrogenase: hisD.

Histidine degradation, histidine => N-formiminoglutamate => glutamate (module M00045, complete in this genome)
1. L-Histidine => Urocanate. L-Histidine <=> Urocanate + Ammonia (R01168, EC 4.3.1.3). Catalysed by histidine ammonia-lyase: hutH (DKK66_07855).
2. Urocanate => 4-Imidazolone-5-propanoate. 4-Imidazolone-5-propanoate <=> Urocanate + H2O (R02914, EC 4.2.1.49). Catalysed by urocanate hydratase: DKK66_07850.
3. 4-Imidazolone-5-propanoate => N-Formimino-L-glutamate. 4-Imidazolone-5-propanoate + H2O <=> N-Formimino-L-glutamate (R02288, EC 3.5.2.7). Catalysed by imidazolonepropionase: DKK66_07840.
4. N-Formimino-L-glutamate => N-Formyl-L-glutamate. Reaction R02286. No gene is listed for this step.
5. N-Formyl-L-glutamate => L-Glutamate. Reaction R00525. No gene is listed for this step.
  Alternative to steps 4-5: N-Formimino-L-glutamate => L-Glutamate. N-Formimino-L-glutamate + H2O <=> L-Glutamate + Formamide (R02285, EC 3.5.3.8). Catalysed by formiminoglutamase: DKK66_07845.

Further reactions
  L-Glutamate + L-Cysteine => gamma-L-Glutamyl-L-cysteine. ATP + L-Glutamate + L-Cysteine <=> ADP + Orthophosphate + gamma-L-Glutamyl-L-cysteine (R00894, EC 6.3.2.2). Catalysed by glutamate---cysteine ligase: gshA (DKK66_06030).

Compounds on the reference map, across all species
L-Glutamate; 2-Oxoglutarate; L-Aspartate; 5-Phospho-alpha-D-ribose 1-diphosphate; L-Histidine; Carnosine; Histamine; N-Formimino-L-glutamate; Urocanate; L-Histidinol; N-Formyl-L-aspartate; N-Formyl-L-glutamate; L-Histidinol phosphate; N(pi)-Methyl-L-histidine; beta-Alanyl-N(pi)-methyl-L-histidine; 3-(Imidazol-4-yl)-2-oxopropyl phosphate; L-Histidinal; 1-(5-Phospho-D-ribosyl)-ATP; Phosphoribosyl-AMP; Imidazole-4-acetate; Imidazol-5-yl-pyruvate; N-Formimino-L-aspartate; 4-Imidazolone-5-propanoate; 1-(5-Phosphoribosyl)imidazole-4-acetate; D-erythro-1-(Imidazol-4-yl)glycerol 3-phosphate; 1-(5'-Phosphoribosyl)-5-amino-4-imidazolecarboxamide; 5-(5-Phospho-D-ribosylaminoformimino)-1-(5-phosphoribosyl)-imidazole-4-carboxamide; N-(5'-Phospho-D-1'-ribulosylformimino)-5-amino-1-(5''-phospho-D-ribosyl)-4-imidazolecarboxamide; N-Methylhistamine; Imidazole-4-acetaldehyde; (1-Ribosylimidazole)-4-acetate; 4-Imidazolone-5-acetate; 4-(beta-Acetylaminoethyl)imidazole; Hydantoin-5-propionate; Imidazole lactate; Ergothioneine; Thiourocanic acid; 4-Oxoglutaramate; Hercynine; Methylimidazole acetaldehyde; Methylimidazoleacetic acid; N-Carbamyl-L-glutamate; Isoglutamine; Formylisoglutamine; Dihydrourocanate; S-(Hercyn-2-yl)-L-cysteine S-oxide; gamma-L-Glutamyl-S-(hercyn-2-yl)-L-cysteine S-oxide

Modules complete in this genome
  Histidine biosynthesis, PRPP => histidine (M00026)
  Histidine degradation, histidine => N-formiminoglutamate => glutamate (M00045)

Related pathways
  Pentose phosphate pathway; Purine metabolism; Alanine, aspartate and glutamate metabolism
